Organism: Acer truncatum
Source: MapMan bin assignment (PLAZA 5.0)

Genes assigned to this bin (1):
- Atru.chr8.1998

MapMan bin: External stimuli response > light > red/far red light > PHY-A translocation regulator (FHY1/FHL)
Identifier: 26.1.1.2
Parent bin: External stimuli response > light > red/far red light
